Ribosome 50S subunit in Ponticoccus alexandrii C31

Genome GCF_016806125.1 (Alphaproteobacteria); 32 of 33 orthologous groups present.

- RplA, Ribosomal protein L1 (COG0081): GQA70_RS05700 (WP_023849910.1, 232 aa)
- RplB, Ribosomal protein L2 (COG0090): GQA70_RS17110 (WP_023850994.1, 280 aa)
- RplC, Ribosomal protein L3 (COG0087): GQA70_RS17170 (WP_023849091.1, 288 aa)
- RplD, Ribosomal protein L4 (COG0088): GQA70_RS17175 (WP_023849090.1, 205 aa)
- RplE, Ribosomal protein L5 (COG0094): GQA70_RS17050 (WP_023851007.1, 193 aa)
- RplF, Ribosomal protein L6P/L9E (COG0097): GQA70_RS17035 (WP_023851010.1, 177 aa)
- RplI, Ribosomal protein L9 (COG0359): GQA70_RS07950 (WP_023850239.1, 210 aa)
- RplJ, Ribosomal protein L10 (COG0244): GQA70_RS17125 (WP_031322675.1, 172 aa)
- RplK, Ribosomal protein L11 (COG0080): GQA70_RS05695 (WP_039616195.1, 150 aa)
- RplL, Ribosomal protein L7/L12 (COG0222): GQA70_RS17120 (WP_007792832.1, 126 aa)
- RplM, Ribosomal protein L13 (COG0102): GQA70_RS10345 (WP_023850572.1, 152 aa)
- RplO, Ribosomal protein L15 (COG0200): GQA70_RS17000 (WP_023851019.1, 154 aa)
- RplP, Ribosomal protein L16/L10AE (COG0197): GQA70_RS17090 (WP_031322679.1, 137 aa)
- RplQ, Ribosomal protein L17 (COG0203): GQA70_RS16970 (WP_023851025.1, 139 aa)
- RplR, Ribosomal protein L18 (COG0256): GQA70_RS17030 (WP_023851011.1, 119 aa)
- RplS, Ribosomal protein L19 (COG0335): GQA70_RS17580 (WP_023851128.1, 129 aa)
- RplT, Ribosomal protein L20 (COG0292): GQA70_RS15745 (WP_023849604.1, 121 aa)
- RplU, Ribosomal protein L21 (COG0261): GQA70_RS07655 (WP_023850922.1, 197 aa)
- RplV, Ribosomal protein L22 (COG0091): GQA70_RS17100 (WP_023850996.1, 126 aa)
- RplW, Ribosomal protein L23 (COG0089): GQA70_RS17180 (WP_023849089.1, 98 aa)
- RplX, Ribosomal protein L24 (COG0198): GQA70_RS17055 (WP_023851006.1, 101 aa)
- RplY, Ribosomal protein L25 (general stress protein Ctc) (COG1825): GQA70_RS11795 (WP_031322423.1, 215 aa)
- RpmA, Ribosomal protein L27 (COG0211): GQA70_RS02350 (WP_251374180.1, 1415 aa), GQA70_RS07660 (WP_023850923.1, 89 aa)
- RpmB, Ribosomal protein L28 (COG0227): GQA70_RS14825 (WP_023851286.1, 95 aa)
- RpmC, Ribosomal protein L29 (COG0255): GQA70_RS17070 (WP_023851003.1, 69 aa)
- RpmD, Ribosomal protein L30/L7E (COG1841): GQA70_RS17020 (WP_023851013.1, 61 aa)
- RpmE, Ribosomal protein L31 (COG0254): GQA70_RS17585 (WP_023851127.1, 73 aa)
- RpmF, Ribosomal protein L32 (COG0333): GQA70_RS09015 (WP_023852355.1, 68 aa)
- RpmG, Ribosomal protein L33 (COG0267): GQA70_RS05100 (WP_023852153.1, 55 aa)
- RpmH, Ribosomal protein L34 (COG0230): GQA70_RS16860 (WP_082055838.1, 44 aa)
- RpmI, Ribosomal protein L35 (COG0291): GQA70_RS15750 (WP_009504408.1, 66 aa)
- RpmJ, Ribosomal protein L36 (COG0257): GQA70_RS03085 (WP_005859170.1, 41 aa)
Not found in this genome: RplN (COG0093)
